Lipoic acid metabolism in Corynebacterium lowii
Subsystem of 1544413.3 (emmamglass/ProbioticsAndWomensHealth), a genome-scale metabolic model of Corynebacterium lowii. It holds 3 reactions and 2 genes.
The model file names no subsystems; reactions are grouped by the subsystem or pathway that their identifiers have in BiGG, VMH, KEGG or MetaCyc, so a group may be only a fragment of its pathway.
Identifiers like cfk:CFRA_04270 are KEGG genes, often of other species, which seem to stand in for this genome's matching genes.

1. ATP:lipoate adenylyltransferase (rxn15699_c), EC 2.7.7.63
   (R)-Lipoic acid + ATP => PPi + Lipoyl-AMP  (cytosol)
   Genes: cfk:CFRA_04270

2. rxn07585 (rxn07585_c), EC 2.7.7.63
   Lipoyl-AMP + Apoprotein <=> AMP + 2 H+ + Protein N6-(lipoyl)lysine  (cytosol)
   Genes: cfk:CFRA_04270

3. octanoyl-[acp]:protein N6-octanoyltransferase (rxn07580_c), EC 2.3.1.181
   Octanoyl-ACP + Apoprotein <=> Protein N6-(octanoyl)lysine + H+ + ACP  (cytosol)
   Genes: cpg:CP316_07425